EMBL GEMs Oceanobacillus oncorhynchi Oc5: Amino Acid Metabolism
Organism: Oceanobacillus oncorhynchi Oc5
3 reactions and 5 genes.
The model file names no subsystems; reactions are grouped by the subsystem or pathway that their identifiers have in BiGG, VMH, KEGG or MetaCyc, so a group may be only a fragment of its pathway.

1. L-alanine dehydrogenase (ALAD_L), EC 1.4.1.1
   L-Alanine + H2O + Nicotinamide adenine dinucleotide => H+ + Nicotinamide adenine dinucleotide - reduced + Ammonium + Pyruvate  (cytosol)
   Genes: WP_042531270.1 or WP_042532158.1

2. Pyridoxal-5-phosphate synthase (PLPS)
   Glyceraldehyde 3-phosphate + L-Glutamine + Alpha-D-Ribose 5-phosphate => L-Glutamate + H+ + 3 H2O + Phosphate + Pyridoxal 5'-phosphate  (cytosol)

3. Ornithine transacetylase (ORNTAC), EC 2.3.1.35
   N2-Acetyl-L-ornithine + L-Glutamate <=> N-Acetyl-L-glutamate + Ornithine  (cytosol)
   Genes: WP_042533740.1 or WP_042534627.1 or WP_084612848.1